Organism: Pseudomonas endophytica. Proteins placed by automatic annotation (unreviewed entries).

Sub-pathway: phosphatidylethanolamine from CDP-diacylglycerol
Step 2 of 2: phosphatidylserine decarboxylase (EC 4.1.1.65). Genes: psd (AQS70_16970, A0A0Q0SK00)
  a 1,2-diacyl-sn-glycero-3-phospho-L-serine + H(+) = a 1,2-diacyl-sn-glycero-3-phosphoethanolamine + CO2 [RHEA:20828]

Pathway: phosphatidylethanolamine biosynthesis (phospholipid metabolism) in Pseudomonas endophytica.
